# Coenzyme metabolism > iron-sulfur cluster assembly machinery > mitochondrial ISC system > export machinery > sulfhydryl oxidase (ERV1)

Organism: Hordeum vulgare
Source: MapMan bin assignment (PLAZA 5.0)

Genes assigned to this bin (1):
- Horvu_MOREX_4H01G397100

Identifier: 7.11.2.3.2
Parent bin: Coenzyme metabolism > iron-sulfur cluster assembly machinery > mitochondrial ISC system > export machinery
